Carbohydrate metabolism > nucleotide sugar biosynthesis > nucleotide rhamnose biosynthesis > dTDP-rhamnose synthase (NRS-ER)
Ceratophyllum demersum, MapMan bin assignment (PLAZA 5.0)

Identifier: 3.13.6.2
Parent bin: Carbohydrate metabolism > nucleotide sugar biosynthesis > nucleotide rhamnose biosynthesis

Genes assigned to this bin (2):
- CDE02G2791
- CDE11G1211
